C21-steroid hormone metabolism in Eudyptes filholi

Class: Lipid metabolism. Proteins placed by automatic annotation (unreviewed entries).

Member: cholesterol monooxygenase (side-chain-cleaving) (EC 1.14.15.6). Genes: cyp11a1_0 (FQV13_0004284, A0A8K0BUY6), cyp11a1_1 (FQV13_0004285, A0A8K0BVN4)
  6 reduced [adrenodoxin] + cholesterol + 3 O2 + 6 H(+) = 4-methylpentanal + pregnenolone + 6 oxidized [adrenodoxin] + 4 H2O [RHEA:35739]
